MapMan bin: Coenzyme metabolism > iron-sulfur cluster assembly machinery > cytosolic CIA system > transfer phase > assembly factor (CIA1)
Species: Chenopodium quinoa
Database: MapMan bin assignment (MapMan store resource 546)
Identifier: 7.11.3.2.1
Parent bin: Coenzyme metabolism > iron-sulfur cluster assembly machinery > cytosolic CIA system > transfer phase

Genes assigned to this bin (2):
- aur62017616-ra
- aur62015164-ra
